A KEGG organism pathway
Organism: Seohaeicola sp. tig00000074 (Prokaryotes > Bacteria > Alphaproteobacteria > Seohaeicola)
The steps and any description are KEGG's general ones. This genome's genes are matched to them by orthology.
Only part of this genome's gene assignments is listed here.

[Reactions]
  Malonyl-[acp] methyl ester => 3-Ketoglutaryl-[acp] methyl ester. Malonyl-[acp] methyl ester + Malonyl-[acyl-carrier protein] <=> 3-Ketoglutaryl-[acp] methyl ester + CO2 + Acyl-carrier protein (R10115, EC 2.3.1.179, 2.3.1.41). Catalysed by 3-oxoacyl-[acyl-carrier-protein] synthase I: fabB (ACMUJL_07915); 3-oxoacyl-[acyl-carrier-protein] synthase II: fabF (ACMUJL_02860).
  3-Hydroxyglutaryl-[acp] methyl ester => Enoylglutaryl-[acp] methyl ester. 3-Hydroxyglutaryl-[acp] methyl ester <=> Enoylglutaryl-[acp] methyl ester + H2O (R10117, EC 4.2.1.59). Catalysed by 3-hydroxyacyl-[acyl-carrier-protein] dehydratase: fabZ (ACMUJL_00995).
  Glutaryl-[acp] methyl ester => 3-Ketopimeloyl-[acp] methyl ester. Glutaryl-[acp] methyl ester + Malonyl-[acyl-carrier protein] <=> 3-Ketopimeloyl-[acp] methyl ester + CO2 + Acyl-carrier protein (R10119, EC 2.3.1.179, 2.3.1.41). Catalysed by 3-oxoacyl-[acyl-carrier-protein] synthase I: fabB; 3-oxoacyl-[acyl-carrier-protein] synthase II: fabF.
  3-Hydroxypimeloyl-[acp] methyl ester => Enoylpimeloyl-[acp] methyl ester. 3-Hydroxypimeloyl-[acp] methyl ester <=> Enoylpimeloyl-[acp] methyl ester + H2O (R10121, EC 4.2.1.59). Catalysed by 3-hydroxyacyl-[acyl-carrier-protein] dehydratase: fabZ.

This pathway is Biotin metabolism - Seohaeicola sp. tig00000074.
KEGG pathway seoh00780
Class: Metabolism > Metabolism of cofactors and vitamins
